Glycerolipid metabolism in Catharus ustulatus

Class: Lipid metabolism. Proteins placed by automatic annotation (unreviewed entries).

Member: diacylglycerol kinase (ATP) (EC 2.7.1.107). Genes: DGKD (A0A8C3UAC8), DGKQ (A0A8C3UFK2), DGKK (A0A8C3UWW4)
  a 1,2-diacyl-sn-glycerol + ATP = a 1,2-diacyl-sn-glycero-3-phosphate + ADP + H(+) [RHEA:10272]
  1,2-di-(9Z-octadecenoyl)-sn-glycerol + ATP = 1,2-di-(9Z-octadecenoyl)-sn-glycero-3-phosphate + ADP + H(+) [RHEA:40327]
Member: diacylglycerol kinase (ATP) (EC 2.7.1.107); ceramide kinase (EC 2.7.1.138); acylglycerol kinase (EC 2.7.1.94). Genes: AGK (A0A8C3V7N6)
  a 1,2-diacyl-sn-glycerol + ATP = a 1,2-diacyl-sn-glycero-3-phosphate + ADP + H(+) [RHEA:10272]
  1,2-di-(9Z-octadecenoyl)-sn-glycerol + ATP = 1,2-di-(9Z-octadecenoyl)-sn-glycero-3-phosphate + ADP + H(+) [RHEA:40327]
  an N-acylsphing-4-enine + ATP = an N-acylsphing-4-enine 1-phosphate + ADP + H(+) [RHEA:17929]
  a 2-acylglycerol + ATP = a 2-acyl-sn-glycerol 3-phosphate + ADP + H(+) [RHEA:39847]
  1-(9Z-octadecenoyl)-sn-glycerol + ATP = 1-(9Z-octadecenoyl)-sn-glycero-3-phosphate + ADP + H(+) [RHEA:41079]
  1-hexadecanoyl-sn-glycerol + ATP = 1-hexadecanoyl-sn-glycero-3-phosphate + ADP + H(+) [RHEA:43308]
  N-(hexanoyl)sphing-4-enine + ATP = N-hexanoylsphing-4-enine 1-phosphate + ADP + H(+) [RHEA:43312]
  2-(5Z,8Z,11Z,14Z-eicosatetraenoyl)-glycerol + ATP = 2-(5Z,8Z,11Z,14Z-eicosatetraenoyl)-sn-glycero-3-phosphate + ADP + H(+) [RHEA:43316]
  a monoacylglycerol + ATP = a monoacyl-sn-glycero-3-phosphate + ADP + H(+) [RHEA:19293]
  a 1-acyl-sn-glycerol + ATP = a 1-acyl-sn-glycero-3-phosphate + ADP + H(+) [RHEA:33747]
  1-(5Z,8Z,11Z,14Z-eicosatetraenoyl)-sn-glycerol + ATP = 1-(5Z,8Z,11Z,14Z-eicosatetraenoyl)-sn-glycero-3-phosphate + ADP + H(+) [RHEA:43328]
Member: diacylglycerol kinase (ATP) (EC 2.7.1.107); ceramide kinase (EC 2.7.1.138); acylglycerol kinase (EC 2.7.1.94). Genes: AGK (A0A8C3V9T0)
  a 1,2-diacyl-sn-glycerol + ATP = a 1,2-diacyl-sn-glycero-3-phosphate + ADP + H(+) [RHEA:10272]
  1,2-di-(9Z-octadecenoyl)-sn-glycerol + ATP = 1,2-di-(9Z-octadecenoyl)-sn-glycero-3-phosphate + ADP + H(+) [RHEA:40327]
  an N-acylsphing-4-enine + ATP = an N-acylsphing-4-enine 1-phosphate + ADP + H(+) [RHEA:17929]
  a 2-acylglycerol + ATP = a 2-acyl-sn-glycerol 3-phosphate + ADP + H(+) [RHEA:39847]
  1-hexadecanoyl-sn-glycerol + ATP = 1-hexadecanoyl-sn-glycero-3-phosphate + ADP + H(+) [RHEA:43308]
  N-(hexanoyl)sphing-4-enine + ATP = N-hexanoylsphing-4-enine 1-phosphate + ADP + H(+) [RHEA:43312]
  2-(5Z,8Z,11Z,14Z-eicosatetraenoyl)-glycerol + ATP = 2-(5Z,8Z,11Z,14Z-eicosatetraenoyl)-sn-glycero-3-phosphate + ADP + H(+) [RHEA:43316]
  a monoacylglycerol + ATP = a monoacyl-sn-glycero-3-phosphate + ADP + H(+) [RHEA:19293]
  1-(9Z-octadecenoyl)-sn-glycerol + ATP = 1-(9Z-octadecenoyl)-sn-glycero-3-phosphate + ADP + H(+) [RHEA:41079]
  a 1-acyl-sn-glycerol + ATP = a 1-acyl-sn-glycero-3-phosphate + ADP + H(+) [RHEA:33747]
  1-(5Z,8Z,11Z,14Z-eicosatetraenoyl)-sn-glycerol + ATP = 1-(5Z,8Z,11Z,14Z-eicosatetraenoyl)-sn-glycero-3-phosphate + ADP + H(+) [RHEA:43328]
Member: diacylglycerol kinase (ATP) (EC 2.7.1.107). Genes: LOC116995671 (A0A8C3TJZ1), DGKZ (A0A8C3V1S7), LOC116995795 (A0A8C3XY91)
  a 1,2-diacyl-sn-glycerol + ATP = a 1,2-diacyl-sn-glycero-3-phosphate + ADP + H(+) [RHEA:10272]
  1,2-di-(9Z-octadecenoyl)-sn-glycerol + ATP = 1,2-di-(9Z-octadecenoyl)-sn-glycero-3-phosphate + ADP + H(+) [RHEA:40327]
  1-octadecanoyl-2-(5Z,8Z,11Z,14Z-eicosatetraenoyl)-sn-glycerol + ATP = 1-octadecanoyl-2-(5Z,8Z,11Z,14Z-eicosatetraenoyl)-sn-glycero-3-phosphate + ADP + H(+) [RHEA:40323]
Member: diacylglycerol kinase (ATP) (EC 2.7.1.107). Genes: DGKB (A0A8C3THT8), LOC117000940 (A0A8C3TY61)
  a 1,2-diacyl-sn-glycerol + ATP = a 1,2-diacyl-sn-glycero-3-phosphate + ADP + H(+) [RHEA:10272]
  1,2-di-(9Z-octadecenoyl)-sn-glycerol + ATP = 1,2-di-(9Z-octadecenoyl)-sn-glycero-3-phosphate + ADP + H(+) [RHEA:40327]
  1-octadecanoyl-2-(5Z,8Z,11Z,14Z-eicosatetraenoyl)-sn-glycerol + ATP = 1-octadecanoyl-2-(5Z,8Z,11Z,14Z-eicosatetraenoyl)-sn-glycero-3-phosphate + ADP + H(+) [RHEA:40323]
  1,2-didecanoyl-sn-glycerol + ATP = 1,2-didecanoyl-sn-glycero-3-phosphate + ADP + H(+) [RHEA:43428]
Member: diacylglycerol kinase (ATP) (EC 2.7.1.107); alkylglycerol kinase (EC 2.7.1.93). Genes: DGKZ (A0A8C3V095)
  a 1,2-diacyl-sn-glycerol + ATP = a 1,2-diacyl-sn-glycero-3-phosphate + ADP + H(+) [RHEA:10272]
  1,2-di-(9Z-octadecenoyl)-sn-glycerol + ATP = 1,2-di-(9Z-octadecenoyl)-sn-glycero-3-phosphate + ADP + H(+) [RHEA:40327]
  1-octadecanoyl-2-(5Z,8Z,11Z,14Z-eicosatetraenoyl)-sn-glycerol + ATP = 1-octadecanoyl-2-(5Z,8Z,11Z,14Z-eicosatetraenoyl)-sn-glycero-3-phosphate + ADP + H(+) [RHEA:40323]
  1,2-didecanoyl-sn-glycerol + ATP = 1,2-didecanoyl-sn-glycero-3-phosphate + ADP + H(+) [RHEA:43428]
  a 1-O-alkyl-sn-glycerol + ATP = a 1-O-alkyl-sn-glycero-3-phosphate + ADP + H(+) [RHEA:16937]
  1-O-alkyl-2-acyl-sn-glycerol + ATP = 1-O-alkyl-2-acyl-sn-glycero-3-phosphate + ADP + H(+) [RHEA:44072]
  1-O-hexadecyl-2-acetyl-sn-glycerol + ATP = 1-O-hexadecyl-2-acetyl-sn-glycero-3-phosphate + ADP + H(+) [RHEA:41676]
  1-O-hexadecyl-sn-glycerol + ATP = 1-O-hexadecyl-sn-glycero-3-phosphate + ADP + H(+) [RHEA:41672]
  1-O-hexadecyl-2-(5Z,8Z,11Z,14Z-eicosatetraenoyl)-sn-glycerol + ATP = 1-O-hexadecyl-2-(5Z,8Z,11Z,14Z-eicosatetraenoyl)-sn-glycero-3-phosphate + ADP + H(+) [RHEA:40403]
  1-hexadecanoyl-2-(9Z-octadecenoyl)-sn-glycerol + ATP = 1-hexadecanoyl-2-(9Z-octadecenoyl)-sn-glycero-3-phosphate + ADP + H(+) [RHEA:43416]
  1-O-hexadecyl-2-(9Z-octadecenoyl)-sn-glycerol + ATP = 1-O-hexadecyl-2-(9Z-octadecenoyl)-sn-glycero-3-phosphate + ADP + H(+) [RHEA:40407]
  1-hexadecanoyl-2-(5Z,8Z,11Z,14Z-eicosatetraenoyl)-sn-glycerol + ATP = 1-hexadecanoyl-2-(5Z,8Z,11Z,14Z-eicosatetraenoyl)-sn-glycero-3-phosphate + ADP + H(+) [RHEA:40335]
  1,2-di-(5Z,8Z,11Z,14Z)-eicosatetraenoyl-sn-glycerol + ATP = 1,2-di-(5Z,8Z,11Z,14Z)-eicosatetraenoyl-sn-glycero-3-phosphate + ADP + H(+) [RHEA:40351]
  1-eicosanoyl-2-(5Z,8Z,11Z,14Z)-eicosatetraenoyl-sn-glycerol + ATP = 1-eicosanoyl-2-(5Z,8Z,11Z,14Z)-eicosatetraenoyl-sn-glycero-3-phosphate + ADP + H(+) [RHEA:40331]
  1-octadecanoyl-2-(9Z-octadecenoyl)-sn-glycerol + ATP = 1-octadecanoyl-2-(9Z-octadecenoyl)-sn-glycero-3-phosphate + ADP + H(+) [RHEA:43424]
  1-(9Z-octadecenoyl)-2-hexadecanoyl-sn-glycerol + ATP = 1-(9Z)-octadecenoyl-2-hexadecanoyl-sn-glycero-3-phosphate + ADP + H(+) [RHEA:43420]
  1-octadecanoyl-2-(4Z,7Z,10Z,13Z,16Z,19Z-docosahexaenoyl)-sn-glycerol + ATP = 1-octadecanoyl-2-(4Z,7Z,10Z,13Z,16Z,19Z-docosahexaenoyl)-sn-glycero-3-phosphate + ADP + H(+) [RHEA:40359]
  1,2-ditetradecanoyl-sn-glycerol + ATP = 1,2-ditetradecanoyl-sn-glycero-3-phosphate + ADP + H(+) [RHEA:43444]
Member: diacylglycerol kinase (ATP) (EC 2.7.1.107). Genes: DGKD (A0A8C3U9C4), DGKK (A0A8C3UWS5), DGKH (A0A8C3Y3A6)
  1,2-di-(9Z-octadecenoyl)-sn-glycerol + ATP = 1,2-di-(9Z-octadecenoyl)-sn-glycero-3-phosphate + ADP + H(+) [RHEA:40327]
  a 1,2-diacyl-sn-glycerol + ATP = a 1,2-diacyl-sn-glycero-3-phosphate + ADP + H(+) [RHEA:10272]
Member: diacylglycerol kinase (ATP) (EC 2.7.1.107). Genes: LOC116995795 (A0A8C3TS70), DGKZ (A0A8C3V4K1)
  1,2-di-(9Z-octadecenoyl)-sn-glycerol + ATP = 1,2-di-(9Z-octadecenoyl)-sn-glycero-3-phosphate + ADP + H(+) [RHEA:40327]
  a 1,2-diacyl-sn-glycerol + ATP = a 1,2-diacyl-sn-glycero-3-phosphate + ADP + H(+) [RHEA:10272]
  1-octadecanoyl-2-(5Z,8Z,11Z,14Z-eicosatetraenoyl)-sn-glycerol + ATP = 1-octadecanoyl-2-(5Z,8Z,11Z,14Z-eicosatetraenoyl)-sn-glycero-3-phosphate + ADP + H(+) [RHEA:40323]
Member: diacylglycerol kinase (ATP) (EC 2.7.1.107). Genes: LOC117000940 (A0A8C3U4I4)
  1,2-di-(9Z-octadecenoyl)-sn-glycerol + ATP = 1,2-di-(9Z-octadecenoyl)-sn-glycero-3-phosphate + ADP + H(+) [RHEA:40327]
  a 1,2-diacyl-sn-glycerol + ATP = a 1,2-diacyl-sn-glycero-3-phosphate + ADP + H(+) [RHEA:10272]
  1-octadecanoyl-2-(5Z,8Z,11Z,14Z-eicosatetraenoyl)-sn-glycerol + ATP = 1-octadecanoyl-2-(5Z,8Z,11Z,14Z-eicosatetraenoyl)-sn-glycero-3-phosphate + ADP + H(+) [RHEA:40323]
  1,2-didecanoyl-sn-glycerol + ATP = 1,2-didecanoyl-sn-glycero-3-phosphate + ADP + H(+) [RHEA:43428]
Member: diacylglycerol kinase (ATP) (EC 2.7.1.107); alkylglycerol kinase (EC 2.7.1.93). Genes: DGKZ (A0A8C3V412)
  1,2-di-(9Z-octadecenoyl)-sn-glycerol + ATP = 1,2-di-(9Z-octadecenoyl)-sn-glycero-3-phosphate + ADP + H(+) [RHEA:40327]
  a 1,2-diacyl-sn-glycerol + ATP = a 1,2-diacyl-sn-glycero-3-phosphate + ADP + H(+) [RHEA:10272]
  1-octadecanoyl-2-(5Z,8Z,11Z,14Z-eicosatetraenoyl)-sn-glycerol + ATP = 1-octadecanoyl-2-(5Z,8Z,11Z,14Z-eicosatetraenoyl)-sn-glycero-3-phosphate + ADP + H(+) [RHEA:40323]
  1,2-didecanoyl-sn-glycerol + ATP = 1,2-didecanoyl-sn-glycero-3-phosphate + ADP + H(+) [RHEA:43428]
  a 1-O-alkyl-sn-glycerol + ATP = a 1-O-alkyl-sn-glycero-3-phosphate + ADP + H(+) [RHEA:16937]
  1-O-alkyl-2-acyl-sn-glycerol + ATP = 1-O-alkyl-2-acyl-sn-glycero-3-phosphate + ADP + H(+) [RHEA:44072]
  1-O-hexadecyl-sn-glycerol + ATP = 1-O-hexadecyl-sn-glycero-3-phosphate + ADP + H(+) [RHEA:41672]
  1-O-hexadecyl-2-acetyl-sn-glycerol + ATP = 1-O-hexadecyl-2-acetyl-sn-glycero-3-phosphate + ADP + H(+) [RHEA:41676]
  1-O-hexadecyl-2-(5Z,8Z,11Z,14Z-eicosatetraenoyl)-sn-glycerol + ATP = 1-O-hexadecyl-2-(5Z,8Z,11Z,14Z-eicosatetraenoyl)-sn-glycero-3-phosphate + ADP + H(+) [RHEA:40403]
  1-hexadecanoyl-2-(9Z-octadecenoyl)-sn-glycerol + ATP = 1-hexadecanoyl-2-(9Z-octadecenoyl)-sn-glycero-3-phosphate + ADP + H(+) [RHEA:43416]
  1-O-hexadecyl-2-(9Z-octadecenoyl)-sn-glycerol + ATP = 1-O-hexadecyl-2-(9Z-octadecenoyl)-sn-glycero-3-phosphate + ADP + H(+) [RHEA:40407]
  1-hexadecanoyl-2-(5Z,8Z,11Z,14Z-eicosatetraenoyl)-sn-glycerol + ATP = 1-hexadecanoyl-2-(5Z,8Z,11Z,14Z-eicosatetraenoyl)-sn-glycero-3-phosphate + ADP + H(+) [RHEA:40335]
  1-eicosanoyl-2-(5Z,8Z,11Z,14Z)-eicosatetraenoyl-sn-glycerol + ATP = 1-eicosanoyl-2-(5Z,8Z,11Z,14Z)-eicosatetraenoyl-sn-glycero-3-phosphate + ADP + H(+) [RHEA:40331]
  1,2-di-(5Z,8Z,11Z,14Z)-eicosatetraenoyl-sn-glycerol + ATP = 1,2-di-(5Z,8Z,11Z,14Z)-eicosatetraenoyl-sn-glycero-3-phosphate + ADP + H(+) [RHEA:40351]
  1-octadecanoyl-2-(4Z,7Z,10Z,13Z,16Z,19Z-docosahexaenoyl)-sn-glycerol + ATP = 1-octadecanoyl-2-(4Z,7Z,10Z,13Z,16Z,19Z-docosahexaenoyl)-sn-glycero-3-phosphate + ADP + H(+) [RHEA:40359]
  1-(9Z-octadecenoyl)-2-hexadecanoyl-sn-glycerol + ATP = 1-(9Z)-octadecenoyl-2-hexadecanoyl-sn-glycero-3-phosphate + ADP + H(+) [RHEA:43420]
  1,2-ditetradecanoyl-sn-glycerol + ATP = 1,2-ditetradecanoyl-sn-glycero-3-phosphate + ADP + H(+) [RHEA:43444]
  1-octadecanoyl-2-(9Z-octadecenoyl)-sn-glycerol + ATP = 1-octadecanoyl-2-(9Z-octadecenoyl)-sn-glycero-3-phosphate + ADP + H(+) [RHEA:43424]
Member: diacylglycerol kinase (ATP) (EC 2.7.1.107); alkylglycerol kinase (EC 2.7.1.93). Genes: DGKZ (A0A8C3Y7S0)
  1,2-di-(9Z-octadecenoyl)-sn-glycerol + ATP = 1,2-di-(9Z-octadecenoyl)-sn-glycero-3-phosphate + ADP + H(+) [RHEA:40327]
  a 1,2-diacyl-sn-glycerol + ATP = a 1,2-diacyl-sn-glycero-3-phosphate + ADP + H(+) [RHEA:10272]
  1-octadecanoyl-2-(5Z,8Z,11Z,14Z-eicosatetraenoyl)-sn-glycerol + ATP = 1-octadecanoyl-2-(5Z,8Z,11Z,14Z-eicosatetraenoyl)-sn-glycero-3-phosphate + ADP + H(+) [RHEA:40323]
  1,2-didecanoyl-sn-glycerol + ATP = 1,2-didecanoyl-sn-glycero-3-phosphate + ADP + H(+) [RHEA:43428]
  1-O-hexadecyl-sn-glycerol + ATP = 1-O-hexadecyl-sn-glycero-3-phosphate + ADP + H(+) [RHEA:41672]
  1-O-hexadecyl-2-acetyl-sn-glycerol + ATP = 1-O-hexadecyl-2-acetyl-sn-glycero-3-phosphate + ADP + H(+) [RHEA:41676]
  a 1-O-alkyl-sn-glycerol + ATP = a 1-O-alkyl-sn-glycero-3-phosphate + ADP + H(+) [RHEA:16937]
  1-O-alkyl-2-acyl-sn-glycerol + ATP = 1-O-alkyl-2-acyl-sn-glycero-3-phosphate + ADP + H(+) [RHEA:44072]
  1-O-hexadecyl-2-(9Z-octadecenoyl)-sn-glycerol + ATP = 1-O-hexadecyl-2-(9Z-octadecenoyl)-sn-glycero-3-phosphate + ADP + H(+) [RHEA:40407]
  1-O-hexadecyl-2-(5Z,8Z,11Z,14Z-eicosatetraenoyl)-sn-glycerol + ATP = 1-O-hexadecyl-2-(5Z,8Z,11Z,14Z-eicosatetraenoyl)-sn-glycero-3-phosphate + ADP + H(+) [RHEA:40403]
  1-hexadecanoyl-2-(9Z-octadecenoyl)-sn-glycerol + ATP = 1-hexadecanoyl-2-(9Z-octadecenoyl)-sn-glycero-3-phosphate + ADP + H(+) [RHEA:43416]
  1,2-di-(5Z,8Z,11Z,14Z)-eicosatetraenoyl-sn-glycerol + ATP = 1,2-di-(5Z,8Z,11Z,14Z)-eicosatetraenoyl-sn-glycero-3-phosphate + ADP + H(+) [RHEA:40351]
  1-eicosanoyl-2-(5Z,8Z,11Z,14Z)-eicosatetraenoyl-sn-glycerol + ATP = 1-eicosanoyl-2-(5Z,8Z,11Z,14Z)-eicosatetraenoyl-sn-glycero-3-phosphate + ADP + H(+) [RHEA:40331]
  1-hexadecanoyl-2-(5Z,8Z,11Z,14Z-eicosatetraenoyl)-sn-glycerol + ATP = 1-hexadecanoyl-2-(5Z,8Z,11Z,14Z-eicosatetraenoyl)-sn-glycero-3-phosphate + ADP + H(+) [RHEA:40335]
  1,2-ditetradecanoyl-sn-glycerol + ATP = 1,2-ditetradecanoyl-sn-glycero-3-phosphate + ADP + H(+) [RHEA:43444]
  1-(9Z-octadecenoyl)-2-hexadecanoyl-sn-glycerol + ATP = 1-(9Z)-octadecenoyl-2-hexadecanoyl-sn-glycero-3-phosphate + ADP + H(+) [RHEA:43420]
  1-octadecanoyl-2-(9Z-octadecenoyl)-sn-glycerol + ATP = 1-octadecanoyl-2-(9Z-octadecenoyl)-sn-glycero-3-phosphate + ADP + H(+) [RHEA:43424]
  1-octadecanoyl-2-(4Z,7Z,10Z,13Z,16Z,19Z-docosahexaenoyl)-sn-glycerol + ATP = 1-octadecanoyl-2-(4Z,7Z,10Z,13Z,16Z,19Z-docosahexaenoyl)-sn-glycero-3-phosphate + ADP + H(+) [RHEA:40359]
Member: diacylglycerol kinase (ATP) (EC 2.7.1.107); alkylglycerol kinase (EC 2.7.1.93). Genes: DGKZ (A0A8C3V367)
  1,2-di-(9Z-octadecenoyl)-sn-glycerol + ATP = 1,2-di-(9Z-octadecenoyl)-sn-glycero-3-phosphate + ADP + H(+) [RHEA:40327]
  a 1,2-diacyl-sn-glycerol + ATP = a 1,2-diacyl-sn-glycero-3-phosphate + ADP + H(+) [RHEA:10272]
  1-octadecanoyl-2-(5Z,8Z,11Z,14Z-eicosatetraenoyl)-sn-glycerol + ATP = 1-octadecanoyl-2-(5Z,8Z,11Z,14Z-eicosatetraenoyl)-sn-glycero-3-phosphate + ADP + H(+) [RHEA:40323]
  1,2-didecanoyl-sn-glycerol + ATP = 1,2-didecanoyl-sn-glycero-3-phosphate + ADP + H(+) [RHEA:43428]
  1-O-hexadecyl-2-acetyl-sn-glycerol + ATP = 1-O-hexadecyl-2-acetyl-sn-glycero-3-phosphate + ADP + H(+) [RHEA:41676]
  1-O-alkyl-2-acyl-sn-glycerol + ATP = 1-O-alkyl-2-acyl-sn-glycero-3-phosphate + ADP + H(+) [RHEA:44072]
  1-O-hexadecyl-sn-glycerol + ATP = 1-O-hexadecyl-sn-glycero-3-phosphate + ADP + H(+) [RHEA:41672]
  a 1-O-alkyl-sn-glycerol + ATP = a 1-O-alkyl-sn-glycero-3-phosphate + ADP + H(+) [RHEA:16937]
  1-O-hexadecyl-2-(5Z,8Z,11Z,14Z-eicosatetraenoyl)-sn-glycerol + ATP = 1-O-hexadecyl-2-(5Z,8Z,11Z,14Z-eicosatetraenoyl)-sn-glycero-3-phosphate + ADP + H(+) [RHEA:40403]
  1-hexadecanoyl-2-(9Z-octadecenoyl)-sn-glycerol + ATP = 1-hexadecanoyl-2-(9Z-octadecenoyl)-sn-glycero-3-phosphate + ADP + H(+) [RHEA:43416]
  1-O-hexadecyl-2-(9Z-octadecenoyl)-sn-glycerol + ATP = 1-O-hexadecyl-2-(9Z-octadecenoyl)-sn-glycero-3-phosphate + ADP + H(+) [RHEA:40407]
  1-eicosanoyl-2-(5Z,8Z,11Z,14Z)-eicosatetraenoyl-sn-glycerol + ATP = 1-eicosanoyl-2-(5Z,8Z,11Z,14Z)-eicosatetraenoyl-sn-glycero-3-phosphate + ADP + H(+) [RHEA:40331]
  1-hexadecanoyl-2-(5Z,8Z,11Z,14Z-eicosatetraenoyl)-sn-glycerol + ATP = 1-hexadecanoyl-2-(5Z,8Z,11Z,14Z-eicosatetraenoyl)-sn-glycero-3-phosphate + ADP + H(+) [RHEA:40335]
  1,2-di-(5Z,8Z,11Z,14Z)-eicosatetraenoyl-sn-glycerol + ATP = 1,2-di-(5Z,8Z,11Z,14Z)-eicosatetraenoyl-sn-glycero-3-phosphate + ADP + H(+) [RHEA:40351]
  1-octadecanoyl-2-(4Z,7Z,10Z,13Z,16Z,19Z-docosahexaenoyl)-sn-glycerol + ATP = 1-octadecanoyl-2-(4Z,7Z,10Z,13Z,16Z,19Z-docosahexaenoyl)-sn-glycero-3-phosphate + ADP + H(+) [RHEA:40359]
  1,2-ditetradecanoyl-sn-glycerol + ATP = 1,2-ditetradecanoyl-sn-glycero-3-phosphate + ADP + H(+) [RHEA:43444]
  1-octadecanoyl-2-(9Z-octadecenoyl)-sn-glycerol + ATP = 1-octadecanoyl-2-(9Z-octadecenoyl)-sn-glycero-3-phosphate + ADP + H(+) [RHEA:43424]
  1-(9Z-octadecenoyl)-2-hexadecanoyl-sn-glycerol + ATP = 1-(9Z)-octadecenoyl-2-hexadecanoyl-sn-glycero-3-phosphate + ADP + H(+) [RHEA:43420]
Member: diacylglycerol kinase (ATP) (EC 2.7.1.107); alkylglycerol kinase (EC 2.7.1.93). Genes: DGKZ (A0A8C3UWS0)
  1,2-di-(9Z-octadecenoyl)-sn-glycerol + ATP = 1,2-di-(9Z-octadecenoyl)-sn-glycero-3-phosphate + ADP + H(+) [RHEA:40327]
  a 1,2-diacyl-sn-glycerol + ATP = a 1,2-diacyl-sn-glycero-3-phosphate + ADP + H(+) [RHEA:10272]
  1-octadecanoyl-2-(5Z,8Z,11Z,14Z-eicosatetraenoyl)-sn-glycerol + ATP = 1-octadecanoyl-2-(5Z,8Z,11Z,14Z-eicosatetraenoyl)-sn-glycero-3-phosphate + ADP + H(+) [RHEA:40323]
  1,2-didecanoyl-sn-glycerol + ATP = 1,2-didecanoyl-sn-glycero-3-phosphate + ADP + H(+) [RHEA:43428]
  1-O-hexadecyl-2-acetyl-sn-glycerol + ATP = 1-O-hexadecyl-2-acetyl-sn-glycero-3-phosphate + ADP + H(+) [RHEA:41676]
  1-O-alkyl-2-acyl-sn-glycerol + ATP = 1-O-alkyl-2-acyl-sn-glycero-3-phosphate + ADP + H(+) [RHEA:44072]
  1-O-hexadecyl-sn-glycerol + ATP = 1-O-hexadecyl-sn-glycero-3-phosphate + ADP + H(+) [RHEA:41672]
  a 1-O-alkyl-sn-glycerol + ATP = a 1-O-alkyl-sn-glycero-3-phosphate + ADP + H(+) [RHEA:16937]
  1-O-hexadecyl-2-(9Z-octadecenoyl)-sn-glycerol + ATP = 1-O-hexadecyl-2-(9Z-octadecenoyl)-sn-glycero-3-phosphate + ADP + H(+) [RHEA:40407]
  1-O-hexadecyl-2-(5Z,8Z,11Z,14Z-eicosatetraenoyl)-sn-glycerol + ATP = 1-O-hexadecyl-2-(5Z,8Z,11Z,14Z-eicosatetraenoyl)-sn-glycero-3-phosphate + ADP + H(+) [RHEA:40403]
  1-hexadecanoyl-2-(9Z-octadecenoyl)-sn-glycerol + ATP = 1-hexadecanoyl-2-(9Z-octadecenoyl)-sn-glycero-3-phosphate + ADP + H(+) [RHEA:43416]
  1,2-di-(5Z,8Z,11Z,14Z)-eicosatetraenoyl-sn-glycerol + ATP = 1,2-di-(5Z,8Z,11Z,14Z)-eicosatetraenoyl-sn-glycero-3-phosphate + ADP + H(+) [RHEA:40351]
  1-hexadecanoyl-2-(5Z,8Z,11Z,14Z-eicosatetraenoyl)-sn-glycerol + ATP = 1-hexadecanoyl-2-(5Z,8Z,11Z,14Z-eicosatetraenoyl)-sn-glycero-3-phosphate + ADP + H(+) [RHEA:40335]
  1-eicosanoyl-2-(5Z,8Z,11Z,14Z)-eicosatetraenoyl-sn-glycerol + ATP = 1-eicosanoyl-2-(5Z,8Z,11Z,14Z)-eicosatetraenoyl-sn-glycero-3-phosphate + ADP + H(+) [RHEA:40331]
  1,2-ditetradecanoyl-sn-glycerol + ATP = 1,2-ditetradecanoyl-sn-glycero-3-phosphate + ADP + H(+) [RHEA:43444]
  1-octadecanoyl-2-(9Z-octadecenoyl)-sn-glycerol + ATP = 1-octadecanoyl-2-(9Z-octadecenoyl)-sn-glycero-3-phosphate + ADP + H(+) [RHEA:43424]
  1-(9Z-octadecenoyl)-2-hexadecanoyl-sn-glycerol + ATP = 1-(9Z)-octadecenoyl-2-hexadecanoyl-sn-glycero-3-phosphate + ADP + H(+) [RHEA:43420]
  1-octadecanoyl-2-(4Z,7Z,10Z,13Z,16Z,19Z-docosahexaenoyl)-sn-glycerol + ATP = 1-octadecanoyl-2-(4Z,7Z,10Z,13Z,16Z,19Z-docosahexaenoyl)-sn-glycero-3-phosphate + ADP + H(+) [RHEA:40359]
Member: diacylglycerol kinase (ATP) (EC 2.7.1.107); alkylglycerol kinase (EC 2.7.1.93). Genes: DGKZ (A0A8C3V1G1)
  1,2-di-(9Z-octadecenoyl)-sn-glycerol + ATP = 1,2-di-(9Z-octadecenoyl)-sn-glycero-3-phosphate + ADP + H(+) [RHEA:40327]
  a 1,2-diacyl-sn-glycerol + ATP = a 1,2-diacyl-sn-glycero-3-phosphate + ADP + H(+) [RHEA:10272]
  1-octadecanoyl-2-(5Z,8Z,11Z,14Z-eicosatetraenoyl)-sn-glycerol + ATP = 1-octadecanoyl-2-(5Z,8Z,11Z,14Z-eicosatetraenoyl)-sn-glycero-3-phosphate + ADP + H(+) [RHEA:40323]
  1,2-didecanoyl-sn-glycerol + ATP = 1,2-didecanoyl-sn-glycero-3-phosphate + ADP + H(+) [RHEA:43428]
  1-O-alkyl-2-acyl-sn-glycerol + ATP = 1-O-alkyl-2-acyl-sn-glycero-3-phosphate + ADP + H(+) [RHEA:44072]
  a 1-O-alkyl-sn-glycerol + ATP = a 1-O-alkyl-sn-glycero-3-phosphate + ADP + H(+) [RHEA:16937]
  1-O-hexadecyl-sn-glycerol + ATP = 1-O-hexadecyl-sn-glycero-3-phosphate + ADP + H(+) [RHEA:41672]
  1-O-hexadecyl-2-acetyl-sn-glycerol + ATP = 1-O-hexadecyl-2-acetyl-sn-glycero-3-phosphate + ADP + H(+) [RHEA:41676]
  1-O-hexadecyl-2-(5Z,8Z,11Z,14Z-eicosatetraenoyl)-sn-glycerol + ATP = 1-O-hexadecyl-2-(5Z,8Z,11Z,14Z-eicosatetraenoyl)-sn-glycero-3-phosphate + ADP + H(+) [RHEA:40403]
  1-hexadecanoyl-2-(9Z-octadecenoyl)-sn-glycerol + ATP = 1-hexadecanoyl-2-(9Z-octadecenoyl)-sn-glycero-3-phosphate + ADP + H(+) [RHEA:43416]
  1-O-hexadecyl-2-(9Z-octadecenoyl)-sn-glycerol + ATP = 1-O-hexadecyl-2-(9Z-octadecenoyl)-sn-glycero-3-phosphate + ADP + H(+) [RHEA:40407]
  1-hexadecanoyl-2-(5Z,8Z,11Z,14Z-eicosatetraenoyl)-sn-glycerol + ATP = 1-hexadecanoyl-2-(5Z,8Z,11Z,14Z-eicosatetraenoyl)-sn-glycero-3-phosphate + ADP + H(+) [RHEA:40335]
  1-eicosanoyl-2-(5Z,8Z,11Z,14Z)-eicosatetraenoyl-sn-glycerol + ATP = 1-eicosanoyl-2-(5Z,8Z,11Z,14Z)-eicosatetraenoyl-sn-glycero-3-phosphate + ADP + H(+) [RHEA:40331]
  1,2-di-(5Z,8Z,11Z,14Z)-eicosatetraenoyl-sn-glycerol + ATP = 1,2-di-(5Z,8Z,11Z,14Z)-eicosatetraenoyl-sn-glycero-3-phosphate + ADP + H(+) [RHEA:40351]
  1-octadecanoyl-2-(9Z-octadecenoyl)-sn-glycerol + ATP = 1-octadecanoyl-2-(9Z-octadecenoyl)-sn-glycero-3-phosphate + ADP + H(+) [RHEA:43424]
  1-octadecanoyl-2-(4Z,7Z,10Z,13Z,16Z,19Z-docosahexaenoyl)-sn-glycerol + ATP = 1-octadecanoyl-2-(4Z,7Z,10Z,13Z,16Z,19Z-docosahexaenoyl)-sn-glycero-3-phosphate + ADP + H(+) [RHEA:40359]
  1,2-ditetradecanoyl-sn-glycerol + ATP = 1,2-ditetradecanoyl-sn-glycero-3-phosphate + ADP + H(+) [RHEA:43444]
  1-(9Z-octadecenoyl)-2-hexadecanoyl-sn-glycerol + ATP = 1-(9Z)-octadecenoyl-2-hexadecanoyl-sn-glycero-3-phosphate + ADP + H(+) [RHEA:43420]
Member: diacylglycerol kinase (ATP) (EC 2.7.1.107). Genes: DGKE (A0A8C3ULP1)
  1,2-di-(9Z-octadecenoyl)-sn-glycerol + ATP = 1,2-di-(9Z-octadecenoyl)-sn-glycero-3-phosphate + ADP + H(+) [RHEA:40327]
  a 1,2-diacyl-sn-glycerol + ATP = a 1,2-diacyl-sn-glycero-3-phosphate + ADP + H(+) [RHEA:10272]
  1-octadecanoyl-2-(9Z,12Z)-octadecadienoyl-sn-glycerol + ATP = 1-octadecanoyl-2-(9Z,12Z-octadecadienoyl)-sn-glycero-3-phosphate + ADP + H(+) [RHEA:40339]
  1,2-di-(5Z,8Z,11Z,14Z)-eicosatetraenoyl-sn-glycerol + ATP = 1,2-di-(5Z,8Z,11Z,14Z)-eicosatetraenoyl-sn-glycero-3-phosphate + ADP + H(+) [RHEA:40351]
  1-eicosanoyl-2-(5Z,8Z,11Z,14Z)-eicosatetraenoyl-sn-glycerol + ATP = 1-eicosanoyl-2-(5Z,8Z,11Z,14Z)-eicosatetraenoyl-sn-glycero-3-phosphate + ADP + H(+) [RHEA:40331]
  1-hexadecanoyl-2-(5Z,8Z,11Z,14Z-eicosatetraenoyl)-sn-glycerol + ATP = 1-hexadecanoyl-2-(5Z,8Z,11Z,14Z-eicosatetraenoyl)-sn-glycero-3-phosphate + ADP + H(+) [RHEA:40335]
  1,2-di-(9Z,12Z-octadecadienoyl)-sn-glycerol + ATP = 1,2-di-(9Z,12Z-octadecadienoyl)-sn-glycero-3-phosphate + ADP + H(+) [RHEA:40355]
